One subsystem of EMBL GEMs Streptomyces specialis type strain GW41 1564, a genome-scale metabolic model of Streptomyces specialis type strain GW41 1564: 15 reactions and 2 genes.
The model file names no subsystems; reactions are grouped by the subsystem or pathway that their identifiers have in BiGG, VMH, KEGG or MetaCyc, so a group may be only a fragment of its pathway.

1. 3,4DHBZt2
   3,4-Dihydroxybenzoate [extracellular space] <=> 3,4-Dihydroxybenzoate [periplasm]

2. 4-hydroxybenzaldehyde transport via diffusion (extracellular to periplasm)
   4-Hydroxybenzaldehyde [extracellular space] <=> 4-Hydroxybenzaldehyde [periplasm]
   Genes: WP_059013157.1

3. 4-Hydroxybenzoate transport (extracellular)
   4-Hydroxybenzoate [extracellular space] <=> 4-Hydroxybenzoate [periplasm]
   Genes: WP_059013157.1

4. Arsenate transporter (extracellular to periplasm)
   Arsenate [extracellular space] <=> Arsenate [periplasm]
   Genes: WP_059013157.1

5. Benzyl alcohol transport via diffusion (extraorganism to periplasm)
   Benzyl alcohol [periplasm] <=> Benzyl alcohol [extracellular space]
   Genes: WP_059013157.1

6. Benzoate transport via diffusion (extracellular to periplasm)
   Benzoate [extracellular space] <=> Benzoate [periplasm]
   Genes: WP_059013157.1

7. CHOLS LPAREN ex RPAREN
   Choline sulfate [extracellular space] <=> Choline sulfate [periplasm]

8. Deoxycytidine transport via diffusion (extracellular to periplasm)
   Deoxycytidine [extracellular space] <=> Deoxycytidine [periplasm]

9. Guanine transport via diffusion (extracellular to periplasm)
   Guanine [extracellular space] <=> Guanine [periplasm]
   Genes: WP_059013157.1

10. 4-hydroxyphenylacetate transport via diffusion (extracellular to periplasm)
   4-Hydroxyphenylacetate [extracellular space] <=> 4-Hydroxyphenylacetate [periplasm]
   Genes: WP_059008935.1

11. L-cysteate transport via ABC system  (extracellular to periplasm)
   L-Cysteate [extracellular space] <=> L-Cysteate [periplasm]
   Genes: WP_059013157.1

12. Protoheme transport irreversible out via diffusion (periplasm to extracellular)
   Protoheme [periplasm] => Protoheme [extracellular space]

13. Toluene  outer membrane porin transport
   Toluene [extracellular space] <=> Toluene [periplasm]
   Genes: WP_059013157.1

14. Uridine transport via diffusion (extracellular to periplasm)
   Uridine [extracellular space] <=> Uridine [periplasm]

15. Vanillate transport via diffusion  extracellular to periplasm
   Vanillate [extracellular space] <=> Vanillate [periplasm]

Subsystem: Transport, Outer Membrane